Organism: Daucus carota
Source: MapMan bin assignment (PLAZA 5.0)

Genes assigned to this bin (1):
- DCAR_027840

MapMan bin: Secondary metabolism > terpenoids > cycloartenol biosynthesis > cycloartenol synthase
Identifier: 9.1.5.3
Parent bin: Secondary metabolism > terpenoids > cycloartenol biosynthesis
